Organism: Mus musculus
Source: Rat Genome Database Pathway Ontology annotations
Evidence codes: ISO sequence orthology

Genes annotated directly: ISO from SMPDB (12):
Atp1a1 Atp1a2 Atp1a3 Atp1a4 Atp1b1 Atp1b2 Atp1b3 Atp1b4 Fxyd2 Lct Slc2a2 Slc5a1

Pathway: lactose degradation pathway
The breaking down of lactose to its constituent sugars.
Identifier: PW:0001364
Parent terms: is a lactose metabolic pathway
